# RNA processing > mRNA silencing > miRNA pathway > pri-miRNA-DCL1 association factor (DAWDLE)

Organism: Solanum lycopersicum
Source: MapMan bin assignment (PLAZA 5.0)

Genes assigned to this bin (1):
- LOC101248430 (FHA domain-containing protein)

Identifier: 16.9.2.2
Parent bin: RNA processing > mRNA silencing > miRNA pathway
